# Hsp83
Organism: Drosophila melanogaster
Protein name: Heat shock protein 83

Receptors in cell-cell communication lists:
1. htl (Fibroblast growth factor receptor homolog 1): listed by FlyPhoneDB2; other; moderate rank; prediction